Peptidoglycan biosynthesis in Empedobacter falsenii
Subsystem of 343874.12 (emmamglass/ProbioticsAndWomensHealth), a genome-scale metabolic model of Empedobacter falsenii. It holds 6 reactions and 10 genes.
The model file names no subsystems; reactions are grouped by the subsystem or pathway that their identifiers have in BiGG, VMH, KEGG or MetaCyc, so a group may be only a fragment of its pathway.
Gene identifiers with a prefix, such as efal:FH779_04175, appear to be sequence matches in KEGG and can belong to other species.

- Bactoprenyl diphosphate + H2O → Undecaprenylphosphate + Phosphate + 2 H+ in the cytosol. Undecaprenyl-diphosphate phosphohydrolase (EC 3.6.1.27), encoded by efal:FH779_04175 or prn:BW723_12110 or psed:DM292_00360 or efal:FH779_07680.
- UDPMurAc(oyl-L-Ala-D-gamma-Glu-L-Lys-D-Ala-D-Ala) + Undecaprenylphosphate ⇌ MurAc(oyl-L-Ala-D-gamma-Glu-L-Lys-D-Ala-D-Ala)-diphospho- undecaprenol + UMP in the cytosol. Udpmurac(Oyl-L-Ala-D-Gamma-Glu-L-Lys-D-Ala-D-Ala):Undecaprenyl-Phosphate Phospho-N-Acetylmuramoyl-Pentapeptide-Transferase (EC 2.7.8.13), encoded by efal:FH779_14045.
- Undecaprenylphosphate + UDP-N-acetylmuramoyl-L-alanyl-D-glutamyl-6-carboxy-L-lysyl-D-alanyl- D-alanine ⇌ UMP + Undecaprenyl-diphospho-N-acetylmuramoyl-L-alanyl-D-glutamyl-meso-2-6-diaminopimeloyl-D-alanyl-D-alanine in the cytosol. Udp-N-Acetylmuramoyl-L-Alanyl-Gamma-D-Glutamyl-Meso-2,6-Diaminopimeloyl-D-Alanyl-D-Alanine:Undecaprenyl-Phosphate Phospho-N-Acetylmuramoyl-Pentapeptide-Transferase (EC 2.7.8.13), encoded by efal:FH779_14045.
- Undecaprenyl-diphospho-N-acetylmuramoyl-L-alanyl-D-glutamyl-meso-2-6-diaminopimeloyl-D-alanyl-D-alanine + UDP-N-acetylglucosamine ⇌ Undecaprenyl-diphospho-N-acetylmuramoyl--N-acetylglucosamine-L-ala-D-glu-meso-2-6-diaminopimeloyl-D-ala-D-ala + UDP in the cytosol. Udp-N-Acetyl-D-Glucosamine:Undecaprenyl-Diphospho-N-Acetylmuramoyl-L-Alanyl-Gamma-D-Glutamyl-Meso-2,6-Diaminopimeloyl-D-Alanyl-D-Alanine 4-Beta-N-Acetylglucosaminlytransferase (EC 2.4.1.227), encoded by efal:FH779_14030 or lxy:O159_16300.
- MurAc(oyl-L-Ala-D-gamma-Glu-L-Lys-D-Ala-D-Ala)-diphospho- undecaprenol + UDP-N-acetylglucosamine ⇌ Undecaprenyl-diphospho-N-acetylmuramoyl-(N-acetylglucosamine)-L-alanyl-gamma-D-glutamyl-L-lysyl-D-alanyl-D-alanine + UDP in the cytosol. Udp-N-Acetyl-D-Glucosamine:N-Acetyl-Alpha-D-Muramyl(Oyl-L-Ala-Gamma-D-Glu-L-Lys-D-Ala-D-Ala)-Diphosphoundecaprenol 4-Beta-N-Acetylglucosaminlytransferase (EC 2.4.1.227), encoded by efal:FH779_14030 or lxy:O159_16300.
- UDP-N-acetylmuramoyl-L-alanyl-D-glutamyl-L-lysine + ATP + Ala-Ala ⇌ UDP-N-acetylmuramoyl-L-alanyl-D-glutamyl-L-lysyl-D-alanyl-D-alanine + ADP + Phosphate + H+ in the cytosol. Udp-N-Acetylmuramoyl-L-Alanyl-D-Glutamyl-L-Lysine:Alanyl-D-Alanine Ligase (Adp-Forming) (EC 6.3.2.10), encoded by efal:FH779_10070 or hmo:HM1_1592 or net:Neut_0908.